L-leucine biosynthesis in Cystobacter ferrugineus

Class: Amino-acid biosynthesis. Proteins placed by automatic annotation (unreviewed entries).

Sub-pathway: L-leucine from 3-methyl-2-oxobutanoate
Step 1 of 4: 2-isopropylmalate synthase (EC 2.3.3.13). Genes: leuA (BON30_24750, A0A1L9B7Y3)
  3-methyl-2-oxobutanoate + acetyl-CoA + H2O = (2S)-2-isopropylmalate + CoA + H(+) [RHEA:21524]
Step 2 of 4: 3-isopropylmalate dehydratase (EC 4.2.1.33). Genes: leuD (BON30_24760, A0A1L9B7W6), leuC (BON30_24755, A0A1L9B7W9)
  (2R,3S)-3-isopropylmalate = (2S)-2-isopropylmalate [RHEA:32287]
Step 3 of 4: 3-isopropylmalate dehydrogenase (EC 1.1.1.85). Genes: leuB (BON30_24765, A0A1L9B7X9)
  (2R,3S)-3-isopropylmalate + NAD(+) = 4-methyl-2-oxopentanoate + CO2 + NADH [RHEA:32271]
Step 4 of 4: branched-chain-amino-acid transaminase (EC 2.6.1.42). Genes: BON30_32640 (A0A1L9B370)
  L-leucine + 2-oxoglutarate = 4-methyl-2-oxopentanoate + L-glutamate [RHEA:18321]
  L-isoleucine + 2-oxoglutarate = (S)-3-methyl-2-oxopentanoate + L-glutamate [RHEA:24801]
  L-valine + 2-oxoglutarate = 3-methyl-2-oxobutanoate + L-glutamate [RHEA:24813]
Step 4 of 4: branched-chain-amino-acid transaminase (EC 2.6.1.42). Genes: ilvE (BON30_23465, A0A1L9B790), ilvE (BON30_24745, A0A1L9B7W2)
  L-leucine + 2-oxoglutarate = 4-methyl-2-oxopentanoate + L-glutamate [RHEA:18321]
  L-valine + 2-oxoglutarate = 3-methyl-2-oxobutanoate + L-glutamate [RHEA:24813]
  L-isoleucine + 2-oxoglutarate = (S)-3-methyl-2-oxopentanoate + L-glutamate [RHEA:24801]
